Stc2
Organism: Rattus norvegicus (translated from human by orthology)
Identifier: Q9R0K8
Protein name: Stanniocalcin-2

Regulation collected from pathway and interaction resources:
- Csnk2a1 (Casein kinase II subunit alpha) acts on Stc2 [PhosphoNetworks, PhosphoSite, iPTMnet, phosphoELM; PMID 10947959]
- A6HC66 induces transcription of Stc2 [DoRothEA-A, ExTRI, HTRIdb, IntAct, NTNU.Curated, PAZAR, SIGNOR, DoRothEA confidence A; PMID 18394600, 19828020, 23746844]
- Esr1 induces transcription of Stc2 [ExTRI, HTRIdb, NTNU.Curated, PAZAR, DoRothEA confidence D; PMID 17486082, 18414489]
- A0A0G2JSI8 regulates transcription of Stc2 [HTRIdb; PMID 20610535]
- A6HB98 induces transcription of Stc2 [ExTRI, NTNU.Curated; PMID 23269473]
- Brd4 induces transcription of Stc2 [IntAct; PMID 23746844]
- E2f4 regulates transcription of Stc2 [HTRIdb; PMID 17531812]
- Med1 induces transcription of Stc2 [IntAct; PMID 23746844]
- Rela induces transcription of Stc2 [HTRI, HTRIdb, DoRothEA confidence D; PMID 18226221]
- Phosphorylation at Ser289 by Csnk2a1 [KEA, PhosphoNetworks, PhosphoSite, phosphoELM; PMID 10947959]
- Binding partners, no direction known: A0A0G2JWS4 [HPRD, SPIKE; PMID 16169070]; A6IMG4 [HPRD, SPIKE; PMID 16169070]; A6K758 [HPRD, SPIKE; PMID 16169070]; Adam11 [HPRD, SPIKE; PMID 16169070]; Aifm1 [HPRD, SPIKE; PMID 16169070, 16713569]; Arrb2 [HPRD, SPIKE; PMID 16169070]; Carhsp1 [HPRD, SPIKE; PMID 16169070]; Eif2b3 [HPRD, SPIKE; PMID 16169070]; Pebp1 [HPRD, SPIKE; PMID 16169070]; Polr2c [HPRD, SPIKE; PMID 16169070]; Ptn [HPRD, SPIKE; PMID 16169070, 16713569]